Organism: Zea mays
Source: MapMan bin assignment (MapMan store resource 537)

Genes assigned to this bin (1):
- LOC103645755 (general transcription and DNA repair factor IIH subunit TFB2)

MapMan bin: DNA damage response > nucleotide excision repair (NER) > multi-functional TFIIh complex > core module > subunit TFB2
Identifier: 14.6.3.2.5
Parent bin: DNA damage response > nucleotide excision repair (NER) > multi-functional TFIIh complex > core module
